Organism: Spirodela polyrhiza
Source: MapMan bin assignment (PLAZA 5.0)

Pyruvate transaminase (1):
Spipo8G0019300

Succinate formation (1):
Spipo14G0047100

Formation (2):
Spipo21G0026100, Spipo4G0082700

MapMan bin: Amino acid metabolism > degradation > gamma-aminobutyrate (GABA)
Identifier: 4.2.2
Parent bin: Amino acid metabolism > degradation
Child terms with annotated genes: Amino acid metabolism > degradation > gamma-aminobutyrate (GABA) > gamma-aminobutyric acid pyruvate transaminase (1); Amino acid metabolism > degradation > gamma-aminobutyrate (GABA) > succinate formation (1); Amino acid metabolism > degradation > gamma-aminobutyrate (GABA) > gamma-hydroxybutyrate formation (2)
